MapMan bin: RNA processing > pre-mRNA splicing > U12-type-intron-specific minor spliceosome > splicing factor (RBM48)
Species: Ceratophyllum demersum
Database: MapMan bin assignment (PLAZA 5.0)
Identifier: 16.2.4.4
Parent bin: RNA processing > pre-mRNA splicing > U12-type-intron-specific minor spliceosome

Genes assigned to this bin (1):
- CDE06G1284
